A KEGG organism pathway
Organism: Colobus angolensis palliatus (Angola colobus) (Eukaryotes > Animals > Mammals > Primates)
Projected from a reference pathway through KEGG orthologs, so not all of it need apply to this organism.

[Interactions and regulation (reference wiring, genes placed by orthology)]
KIT activates PIK3CD group (PIK3CD, PIK3CB, PIK3CA, PIK3R2, PIK3R3, PIK3R1), GRB2 and STAT3/STAT5A/105503146 [STAT5B].
GRB2 activates SOS1/SOS2.
SOS1/SOS2 activates HRAS group (HRAS, KRAS, NRAS, 105504520 [NRAS]).
HRAS group activates PIK3CD group and BRAF/RAF1/ARAF.
PIK3CD group is linked to AKT1/AKT2/AKT3 via Phosphatidylinositol-3,4,5-trisphosphate.
AKT1/AKT2/AKT3 activates CHUK/IKBKB/IKBKG and MTOR by phosphorylation.
AKT1/AKT2/AKT3 inhibits BAD by phosphorylation.
CHUK/IKBKB/IKBKG acts indirectly on NFKB1/RELA.
MTOR activates RPS6KB2/RPS6KB1.
MTOR inhibits EIF4EBP1.
BRAF/RAF1/ARAF activates MAP2K1/MAP2K2 by phosphorylation.
MAP2K1/MAP2K2 activates MAPK3/MAPK1 by phosphorylation.
STAT3/STAT5A/105503146 [STAT5B] induces expression of PIM1 and PIM2.
FLT3 activates PIK3CD group, GRB2 and STAT3/STAT5A/105503146 [STAT5B].
FLT3 inhibits SPI1.
SPI1 has lost its interaction with CD14, ITGAM and FCGR1A.
NRAS/105504520 [NRAS] activates PIK3CD group and BRAF/RAF1/ARAF.
KRAS activates PIK3CD group and BRAF/RAF1/ARAF.
RUNX1 has lost its interaction with CSF1R, MPO, CSF2 and IL3.
RUNX1/RUNX1T1 inhibits SPI1.
RUNX1/RUNX1T1 induces expression of JUP.
JUP induces expression of CCND1, MYC and PPARD.
JUP binds TCF7 group (TCF7, TCF7L1, TCF7L2, LEF1).
SPI1 has lost its interaction with CSF1R.
RARA/PML induces expression of CCNA1/CCNA2, JUP, RARA/ZBTB16 and MYC.
RARA/PML inhibits SPI1.
RARA/PML represses expression of CEBPE and BCL2A1.
RARA/ZBTB16 induces expression of CCNA1/CCNA2 and JUP.
RARA/ZBTB16 represses expression of DUSP6.

[Genes]
PIK3CD (105507333): phosphatidylinositol 4,5-bisphosphate 3-kinase catalytic subunit delta isoform [K00922; EC 2.7.1.153]
PIK3CB (105523405): phosphatidylinositol 4,5-bisphosphate 3-kinase catalytic subunit beta isoform [K00922; EC 2.7.1.153]
PIK3CA (105523708): phosphatidylinositol 4,5-bisphosphate 3-kinase catalytic subunit alpha isoform [K00922; EC 2.7.1.153]
BAD (105512212): bcl2-associated agonist of cell death [K02158]
BCL2A1 (105509227): hematopoietic Bcl-2-related protein A1 [K02162]
NFKB1 (105512675): nuclear factor NF-kappa-B p105 subunit [K02580]
TCF7 (105518212): LOW QUALITY PROTEIN: transcription factor 7 [K02620]
PER2 (105502905): period circadian protein 2 [K02633]
PIK3R2 (105500411): phosphatidylinositol 3-kinase regulatory subunit beta [K02649]
PIK3R3 (105515019): phosphatidylinositol 3-kinase regulatory subunit gamma isoform X1 [K02649]
PIK3R1 (105524169): phosphatidylinositol 3-kinase regulatory subunit alpha isoform X1 [K02649]
HRAS (105503192): GTPase HRas isoform X1 [K02833]
SOS1 (105507449): son of sevenless homolog 1 [K03099]
SOS2 (105522392): son of sevenless homolog 2 isoform X1 [K03099]
GRB2 (105513930): growth factor receptor-bound protein 2 [K04364]
BRAF (105511179): serine/threonine-protein kinase B-raf [K04365; EC 2.7.11.1]
RAF1 (105519101): RAF proto-oncogene serine/threonine-protein kinase isoform X1 [K04366; EC 2.7.11.1]
MAP2K1 (105510526): dual specificity mitogen-activated protein kinase kinase 1 [K04368; EC 2.7.12.2]
MAP2K2 (105512832): dual specificity mitogen-activated protein kinase kinase 2 [K04369; EC 2.7.12.2]
MAPK3 (105505634): mitogen-activated protein kinase 3 isoform X1 [K04371; EC 2.7.11.24]
MAPK1 (105515489): mitogen-activated protein kinase 1 [K04371; EC 2.7.11.24]
MYC (105509076): myc proto-oncogene protein [K04377]
CD14 (105510062): monocyte differentiation antigen CD14 isoform X1 [K04391]
AKT1 (105518411): RAC-alpha serine/threonine-protein kinase isoform X1 [K04456; EC 2.7.11.1]
AKT2 (105519178): RAC-beta serine/threonine-protein kinase [K04456; EC 2.7.11.1]
AKT3 (105521497): RAC-gamma serine/threonine-protein kinase isoform X1 [K04456; EC 2.7.11.1]
CHUK (105507149): inhibitor of nuclear factor kappa-B kinase subunit alpha [K04467; EC 2.7.11.10]
TCF7L1 (105527514): transcription factor 7-like 1 isoform X1 [K04490]
TCF7L2 (105501828): transcription factor 7-like 2 [K04491]
LEF1 (105514397): lymphoid enhancer-binding factor 1 isoform X1 [K04492]
CCND1 (105512055): G1/S-specific cyclin-D1 isoform X1 [K04503]
PPARD (105514190): peroxisome proliferator-activated receptor delta [K04504]
RPS6KB2 (105512091): ribosomal protein S6 kinase beta-2 [K04688; EC 2.7.11.1]
RPS6KB1 (105520079): ribosomal protein S6 kinase beta-1 isoform X1 [K04688; EC 2.7.11.1]
STAT3 (105503009): signal transducer and activator of transcription 3 [K04692]
PIM1 (105514257): serine/threonine-protein kinase pim-1 [K04702; EC 2.7.11.1]
RELA (105512156): transcription factor p65 [K04735]
IL3 (105518178): interleukin-3 [K04736]
CSF1R (105504224): macrophage colony-stimulating factor 1 receptor [K05090; EC 2.7.10.1]
KIT (105525907): mast/stem cell growth factor receptor Kit isoform X1 [K05091; EC 2.7.10.1]
FLT3 (105523475): receptor-type tyrosine-protein kinase FLT3 isoform X1 [K05092; EC 2.7.10.1]
CSF2 (105518179): granulocyte-macrophage colony-stimulating factor [K05427]
ITGAM (105505711): integrin alpha-M isoform X1 [K06461]
FCGR1A (105526277): high affinity immunoglobulin gamma Fc receptor I isoform X1 [K06498]
CCNA1 (105512542): cyclin-A1 isoform X1 [K06627]
CCNA2 (105516411): cyclin-A2 [K06627]
MTOR (105507357): serine/threonine-protein kinase mTOR [K07203; EC 2.7.11.1]
EIF4EBP1 (105525209): eukaryotic translation initiation factor 4E-binding protein 1 [K07205]
IKBKB (105525125): inhibitor of nuclear factor kappa-B kinase subunit beta isoform X1 [K07209; EC 2.7.11.10]
IKBKG (105527033): NF-kappa-B essential modulator [K07210]
KRAS (105515217): GTPase KRas isoform X1 [K07827]
105504520: GTPase NRas [K07828]
NRAS (105505387): GTPase NRas [K07828]
RUNX1 (105517495): runt-related transcription factor 1 [K08367]
RARA (105503096): retinoic acid receptor alpha [K08527]
PIM2 (105515003): serine/threonine-protein kinase pim-2 [K08806; EC 2.7.11.1]
ARAF (105509473): serine/threonine-protein kinase A-Raf [K08845; EC 2.7.11.1]
SPI1 (105527135): transcription factor PU.1 [K09438]
CEBPE (105503773): CCAAT/enhancer binding protein (C/EBP), epsilon [K10051]
RUNX1T1 (105508227): LOW QUALITY PROTEIN: protein CBFA2T1 [K10053]
PML (105505178): protein PML isoform X1 [K10054; EC 2.3.2.-]
ZBTB16 (105501048): zinc finger and BTB domain-containing protein 16 [K10055]
JUP (105503031): junction plakoglobin [K10056]
MPO (105520104): myeloperoxidase [K10789; EC 1.11.2.2]
STAT5A (105503010): signal transducer and activator of transcription 5A [K11223]
105503146: signal transducer and activator of transcription 5B [K11224]
DUSP6 (105505613): dual specificity protein phosphatase 6 isoform X1 [K21946; EC 3.1.3.16, 3.1.3.48]

This pathway is Acute myeloid leukemia - Colobus angolensis palliatus (Angola colobus).
KEGG pathway cang05221
Class: Human Diseases > Cancer: specific types
